MapMan bin: Lipid metabolism > glycerolipid metabolism > glycerolipid degradation > phospholipase activities > phospholipase D activities
Species: Beta vulgaris subsp. vulgaris
Database: MapMan bin assignment (MapMan store resource 534)
Identifier: 5.2.10.2.4
Parent bin: Lipid metabolism > glycerolipid metabolism > glycerolipid degradation > phospholipase activities
Child terms with annotated genes: Lipid metabolism > glycerolipid metabolism > glycerolipid degradation > phospholipase activities > phospholipase D activities > phospholipase D (PLD-alpha) (3); Lipid metabolism > glycerolipid metabolism > glycerolipid degradation > phospholipase activities > phospholipase D activities > phospholipase D (PLD-beta/gamma) (3); Lipid metabolism > glycerolipid metabolism > glycerolipid degradation > phospholipase activities > phospholipase D activities > phospholipase D (PLD-delta) (2); Lipid metabolism > glycerolipid metabolism > glycerolipid degradation > phospholipase activities > phospholipase D activities > phospholipase D (PLD-zeta) (2)

Lipid metabolism > glycerolipid metabolism > glycerolipid degradation > phospholipase activities > phospholipase D activities > phospholipase D (PLD-alpha) (3):
bv9_219660_axxa bv8_194400_ozpy bv2_030360_zfgd

Lipid metabolism > glycerolipid metabolism > glycerolipid degradation > phospholipase activities > phospholipase D activities > phospholipase D (PLD-beta/gamma) (3):
- bv5_101220_gwan
- bv1_019880_widh
- bv5_115950_xfzs

Lipid metabolism > glycerolipid metabolism > glycerolipid degradation > phospholipase activities > phospholipase D activities > phospholipase D (PLD-delta) (2):
- bv_004150_gaag
- bv6_152640_uuoh

Lipid metabolism > glycerolipid metabolism > glycerolipid degradation > phospholipase activities > phospholipase D activities > phospholipase D (PLD-zeta) (2):
- bv3_067000_soho
- bv4_076180_uhwr
